MapMan bin: Coenzyme metabolism > tetrapyrrol biosynthesis > 5-aminolevulinic acid formation > glutamate-1-semialdehyde-2,1-aminomutase
Species: Gossypium hirsutum
Database: MapMan bin assignment (PLAZA 5.0)
Identifier: 7.12.1.4
Parent bin: Coenzyme metabolism > tetrapyrrol biosynthesis > 5-aminolevulinic acid formation

Genes assigned to this bin (6):
Gohir.A03G053920, Gohir.A03G054100, Gohir.A07G048500, Gohir.D03G112900, Gohir.D03G112950, Gohir.D07G052800
